A KEGG organism pathway
Organism: Sphingobacterium mizutaii (Prokaryotes > Bacteria > Bacteroidota > Sphingobacterium)
Genes are placed on KEGG's reference pathway by orthology. The organism may not use every step.
Only part of this genome's gene assignments is listed here.

[Reaction sequence 1 (genes listed for only part of it)]
1. Pyruvate => (R)-2-Methylmalate. Reaction R07399.
2. (R)-2-Methylmalate <=> 2-Methylmaleate. (R)-2-Methylmalate <=> 2-Methylmaleate + H2O (R03896, EC 4.2.1.35). Catalysed by 3-isopropylmalate/(R)-2-methylmalate dehydratase large subunit: leuC (4412673_03272); 3-isopropylmalate/(R)-2-methylmalate dehydratase small subunit: leuD1 (4412673_03273).
3. 2-Methylmaleate <=> D-erythro-3-Methylmalate. 2-Methylmaleate + H2O <=> D-erythro-3-Methylmalate (R03898, EC 4.2.1.35). Catalysed by 3-isopropylmalate/(R)-2-methylmalate dehydratase large subunit: leuC; 3-isopropylmalate/(R)-2-methylmalate dehydratase small subunit: leuD1.
4. D-erythro-3-Methylmalate <=> 2-Oxobutanoate. 2-Oxobutanoate + CO2 + NADH + H+ <=> D-erythro-3-Methylmalate + NAD+ (R00994, EC 1.1.1.85). Catalysed by 3-isopropylmalate dehydrogenase: leuB (4412673_03275).

[Further reactions]
Pyruvate => (S)-2-Acetolactate. (S)-2-Acetolactate + CO2 <=> 2 Pyruvate (R00226, EC 2.2.1.6). Catalysed by acetolactate synthase I/II/III large subunit: ilvB (4412673_03267); acetolactate synthase I/III small subunit: ilvH (4412673_03268).
Itaconate <=> Itaconyl-CoA. ATP + Itaconate + CoA <=> ADP + Orthophosphate + Itaconyl-CoA (R02404, EC 6.2.1.5). Catalysed by succinyl-CoA synthetase alpha subunit: sucD (4412673_03156); succinyl-CoA synthetase beta subunit: sucC (4412673_03309).

This pathway is C5-Branched dibasic acid metabolism - Sphingobacterium mizutaii.
KEGG pathway smiz00660
Class: Metabolism > Carbohydrate metabolism
